# Carbapenem biosynthesis - Thermospira aquatica
KEGG pathway taqu00332
Organism: Thermospira aquatica (Prokaryotes > Bacteria > Spirochaetota > Thermospira)
Genes are placed on KEGG's reference pathway by orthology. The organism may not use every step.
Only part of this genome's gene assignments is listed here.
Class: Metabolism > Biosynthesis of other secondary metabolites

[Reactions]
  L-Glutamate => L-Glutamyl 5-phosphate. ATP + L-Glutamate <=> ADP + L-Glutamyl 5-phosphate (R00239, EC 2.7.2.11). Catalysed by glutamate 5-kinase: proB (KDW03_07195).
  L-Glutamyl 5-phosphate => L-Glutamate 5-semialdehyde. L-Glutamate 5-semialdehyde + Orthophosphate + NADP+ <=> L-Glutamyl 5-phosphate + NADPH + H+ (R03313, EC 1.2.1.41). Catalysed by glutamate-5-semialdehyde dehydrogenase: KDW03_04010.
